Organism: Francisella tularensis subsp. tularensis SCHU S4. Proteins placed by automatic annotation (unreviewed entries).

Sub-pathway: (R)-lactate from methylglyoxal
Step 1 of 2: lactoylglutathione lyase (EC 4.4.1.5). Genes: gloA (FTT_1212c, Q5NFM2)
  (R)-S-lactoylglutathione = methylglyoxal + glutathione [RHEA:19069]

Pathway: methylglyoxal degradation (secondary metabolite metabolism) in Francisella tularensis subsp. tularensis SCHU S4.
